MapMan bin: Vesicle trafficking > endocytic trafficking > ESCRT-mediated sorting > ESCRT-III complex > associated component VPS46/CHMP1
Species: Vaccinium macrocarpon
Database: MapMan bin assignment (PLAZA 5.0)
Identifier: 22.4.1.3.5
Parent bin: Vesicle trafficking > endocytic trafficking > ESCRT-mediated sorting > ESCRT-III complex

Genes assigned to this bin (2):
- vmacro16997
- vmacro18827
